L-histidine biosynthesis in Novipirellula aureliae

Class: Amino-acid biosynthesis. Proteins placed by automatic annotation (unreviewed entries).

Sub-pathway: L-histidine from 5-phospho-alpha-D-ribose 1-diphosphate
Step 1 of 9: ATP phosphoribosyltransferase (EC 2.4.2.17). Genes: hisG (Q31b_36950, A0A5C6DZ55)
  1-(5-phospho-beta-D-ribosyl)-ATP + diphosphate = 5-phospho-alpha-D-ribose 1-diphosphate + ATP [RHEA:18473]
Step 2 of 9: phosphoribosyl-ATP diphosphatase (EC 3.6.1.31). Genes: hisE (Q31b_36940, A0A5C6DVH6)
  1-(5-phospho-beta-D-ribosyl)-ATP + H2O = 1-(5-phospho-beta-D-ribosyl)-5'-AMP + diphosphate + H(+) [RHEA:22828]
Step 3 of 9: phosphoribosyl-AMP cyclohydrolase (EC 3.5.4.19); phosphoribosyl-ATP diphosphatase (EC 3.6.1.31). Genes: hisI (Q31b_13620, A0A5C6E4R0)
  1-(5-phospho-beta-D-ribosyl)-5'-AMP + H2O = 1-(5-phospho-beta-D-ribosyl)-5-[(5-phospho-beta-D-ribosylamino)methylideneamino]imidazole-4-carboxamide [RHEA:20049]
  1-(5-phospho-beta-D-ribosyl)-ATP + H2O = 1-(5-phospho-beta-D-ribosyl)-5'-AMP + diphosphate + H(+) [RHEA:22828]
Step 4 of 9: 1-(5-phosphoribosyl)-5-[(5-phosphoribosylamino)methylideneamino]imidazole-4-carboxamide isomerase (EC 5.3.1.16). Genes: hisA (Q31b_05350, A0A5C6E6U2)
  1-(5-phospho-beta-D-ribosyl)-5-[(5-phospho-beta-D-ribosylamino)methylideneamino]imidazole-4-carboxamide = 5-[(5-phospho-1-deoxy-D-ribulos-1-ylimino)methylamino]-1-(5-phospho-beta-D-ribosyl)imidazole-4-carboxamide [RHEA:15469]
Step 5 of 9: imidazole glycerol-phosphate synthase (EC 4.3.2.10). Genes: hisF (Q31b_16040, A0A5C6EA87)
  5-[(5-phospho-1-deoxy-D-ribulos-1-ylimino)methylamino]-1-(5-phospho-beta-D-ribosyl)imidazole-4-carboxamide + L-glutamine = D-erythro-1-(imidazol-4-yl)glycerol 3-phosphate + 5-amino-1-(5-phospho-beta-D-ribosyl)imidazole-4-carboxamide + L-glutamate + H(+) [RHEA:24793]
Step 5 of 9: imidazole glycerol-phosphate synthase (EC 4.3.2.10); glutaminase (EC 3.5.1.2). Genes: hisH1 (Q31b_14390, A0A5C6E7H8)
  5-[(5-phospho-1-deoxy-D-ribulos-1-ylimino)methylamino]-1-(5-phospho-beta-D-ribosyl)imidazole-4-carboxamide + L-glutamine = D-erythro-1-(imidazol-4-yl)glycerol 3-phosphate + 5-amino-1-(5-phospho-beta-D-ribosyl)imidazole-4-carboxamide + L-glutamate + H(+) [RHEA:24793]
  L-glutamine + H2O = L-glutamate + NH4(+) [RHEA:15889]
Step 6 of 9: imidazoleglycerol-phosphate dehydratase (EC 4.2.1.19). Genes: hisB (Q31b_23880, A0A5C6E7Z9)
  D-erythro-1-(imidazol-4-yl)glycerol 3-phosphate = 3-(imidazol-4-yl)-2-oxopropyl phosphate + H2O [RHEA:11040]
Step 7 of 9: histidinol-phosphate transaminase (EC 2.6.1.9). Genes: hisC (Q31b_23890, A0A5C6E3A2)
  L-histidinol phosphate + 2-oxoglutarate = 3-(imidazol-4-yl)-2-oxopropyl phosphate + L-glutamate [RHEA:23744]
Step 8 of 9: histidinol-phosphatase (EC 3.1.3.15). Genes: hisK (Q31b_57910, A0A5C6D7L3)
  L-histidinol phosphate + H2O = L-histidinol + phosphate [RHEA:14465]
Step 9 of 9: histidinol dehydrogenase (EC 1.1.1.23). Genes: hisD (Q31b_23900, A0A5C6E6S5)
  L-histidinol + 2 NAD(+) + H2O = L-histidine + 2 NADH + 3 H(+) [RHEA:20641]
